# RNA degradation - Gloeothece verrucosa
KEGG pathway cyj03018
Organism: Gloeothece verrucosa (Prokaryotes > Bacteria > Cyanobacteriota > Gloeothece)
The steps and any description are KEGG's general ones. This genome's genes are matched to them by orthology.
Class: Genetic Information Processing > Folding, sorting and degradation

[Genes]
  Cyan7822_2144: ribonuclease, Rne/Rng family [K08300; EC 3.1.26.12]
  Cyan7822_1633: enolase [K01689; EC 4.2.1.11]
  Cyan7822_5438: polyribonucleotide nucleotidyltransferase [K00962; EC 2.7.7.8]
  Cyan7822_0095: VacB and RNase II family 3'-5' exoribonuclease [K12573; EC 3.1.13.1]
  Cyan7822_6932: ribonuclease II [K12573; EC 3.1.13.1]
  Cyan7822_3331: DEAD/DEAH box helicase domain protein [K05592; EC 5.6.2.7]
  Cyan7822_2865: ATP-dependent DNA helicase, RecQ family [K03654; EC 5.6.2.4]
  Cyan7822_2732: ATP-dependent DNA helicase, RecQ family [K03654; EC 5.6.2.4]
  Cyan7822_1776: RNA-metabolising metallo-beta-lactamase [K12574; EC 3.1.-.-]
  Cyan7822_1806: chaperone protein DnaK [K04043]
  Cyan7822_3442: chaperone protein DnaK [K04043]
  Cyan7822_3953: chaperone protein DnaK [K04043]
  Cyan7822_0398: chaperonin GroEL [K04077; EC 5.6.1.7]
  Cyan7822_4672: chaperonin GroEL [K04077; EC 5.6.1.7]
  Cyan7822_4187: conserved hypothetical protein [K03666]
  Cyan7822_3203: Polyphosphate kinase [K00937; EC 2.7.4.1]
